Photosynthesis > photophosphorylation > ATP synthase complex > assembly
Ananas comosus, MapMan bin assignment (PLAZA 5.0)

Identifier: 1.1.9.3
Parent bin: Photosynthesis > photophosphorylation > ATP synthase complex
Child terms with annotated genes: Photosynthesis > photophosphorylation > ATP synthase complex > assembly > assembly factor (CGL160) (1); Photosynthesis > photophosphorylation > ATP synthase complex > assembly > assembly factor (BFA1) (2); Photosynthesis > photophosphorylation > ATP synthase complex > assembly > assembly factor (BFA3) (1)

Photosynthesis > photophosphorylation > ATP synthase complex > assembly > assembly factor (CGL160) (1):
Aco018091

Photosynthesis > photophosphorylation > ATP synthase complex > assembly > assembly factor (BFA1) (2):
Aco025778, LOC109715710

Photosynthesis > photophosphorylation > ATP synthase complex > assembly > assembly factor (BFA3) (1):
Aco009399
